One subsystem of EMBL GEMs Desulfotomaculum intricatum NBRC 109411, a genome-scale metabolic model of Desulfotomaculum intricatum NBRC 109411: 11 reactions and 5 genes.
The model file names no subsystems; reactions are grouped by the subsystem or pathway that their identifiers have in BiGG, VMH, KEGG or MetaCyc, so a group may be only a fragment of its pathway.

- H2O + Two linked disacharide pentapeptide and tripeptide murein units (uncrosslinked, middle of chain) -> D-Alanine + Two linked disacharide tetrapeptide and tripeptide murein units (uncrosslinked, middle of chain) in the periplasm. Murein D,D-carboxypeptidase (murein5p3p) (periplasm) (EC 3.4.16.4), encoded by WP_066635311.1.
- 2 Undecaprenyl-diphospho-N-acetylmuramoyl-(N-acetylglucosamine)-L-ala-D-glu-meso-2,6-diaminopimeloyl-D-ala-D-ala [cytosol] -> 2 H+ [cytosol] + 2 Undecaprenyl diphosphate [cytosol] + Two linked disacharide pentapeptide murein units (uncrosslinked, middle of chain) [periplasm]. Murein polymerizing transglycosylase, encoded by WP_066634757.1 or WP_066635839.1.
- Two linked disacharide pentapeptide murein units (uncrosslinked, middle of chain) -> D-Alanine + Two disacharide linked murein units, pentapeptide crosslinked tetrapeptide (A2pm->D-ala) (middle of chain) in the periplasm. Murein crosslinking transpeptidase 1A:(A2pm->D-ala) (periplasm), encoded by WP_066632587.1 or WP_066638737.1.
- H2O + Two disacharide linked murein units, pentapeptide crosslinked tetrapeptide (A2pm->D-ala) (middle of chain) -> D-Alanine + Two disacharide linked murein units, tetrapeptide corsslinked tetrapeptide (A2pm->D-ala) (middle of chain) in the periplasm. Murein D,D-carboxypeptidase (murein5px4p) (periplasm) (EC 3.4.16.4), encoded by WP_066635311.1.
- Two linked disacharide pentapeptide murein units (uncrosslinked, middle of chain) -> D-Alanyl-D-alanine + Two disacharide linked murein units, pentapeptide corsslinked tripeptide (A2pm->A2pm) (middle of chain) in the periplasm. Murein crosslinking transpeptidase 1B:(A2pm->A2pm) (periplasm), encoded by WP_066632587.1.
- H2O + Two disacharide linked murein units, pentapeptide corsslinked tripeptide (A2pm->A2pm) (middle of chain) -> D-Alanyl-D-alanine + Two disacharide linked murein units, tripeptide crosslinked tripeptide (A2pm->A2pm) (middle of chain) in the periplasm. Murein L,D-carboxypeptidase (murein5px3p) (periplasm) (EC 3.4.17.13), no gene assigned.
- H2O + Two linked disacharide pentapeptide murein units (uncrosslinked, middle of chain) -> D-Alanine + Two linked disacharide pentapeptide and tetrapeptide murein units (uncrosslinked, middle of chain) in the periplasm. Murein D,D-carboxypeptidase (murein5p5p) (periplasm) (EC 3.4.16.4), encoded by WP_066635311.1.
- H2O + Two linked disacharide pentapeptide and tetrapeptide murein units (uncrosslinked, middle of chain) -> D-Alanine + Two linked disacharide tetrapeptide murein units (uncrosslinked, middle of chain) in the periplasm. Murein D,D-carboxypeptidase (murein5p4p) (periplasm) (EC 3.4.16.4), encoded by WP_066635311.1.
- Undecaprenyl-diphospho-N-acetylmuramoyl-(N-acetylglucosamine)-L-ala-D-glu-meso-2,6-diaminopimeloyl-D-ala-D-ala [cytosol] + Two linked disacharide pentapeptide murein units (uncrosslinked, middle of chain) [periplasm] -> H+ [cytosol] + Undecaprenyl diphosphate [cytosol] + Three linked disacharide pentapeptide murein units (uncrosslinked, middle of chain) [periplasm]. Murein polymerizing transglycosylase 2 (three linked units), no gene assigned.
- Three linked disacharide pentapeptide murein units (uncrosslinked, middle of chain) -> 2 D-Alanine + Three disacharide linked murein units (pentapeptide crosslinked tetrapeptide (A2pm->D-ala) tetrapeptide corsslinked tetrapeptide (A2pm->D-ala)) (middle of chain) in the periplasm. Murein crosslinking transpeptidase 1A:(A2pm->D-ala) (periplasm), encoded by WP_066632587.1 or WP_066638737.1.
- H2O + Three disacharide linked murein units (pentapeptide crosslinked tetrapeptide (A2pm->D-ala) tetrapeptide corsslinked tetrapeptide (A2pm->D-ala)) (middle of chain) -> D-Alanine + Three disacharide linked murein units (tetrapeptide crosslinked tetrapeptide (A2pm->D-ala) & tetrapeptide corsslinked tetrapeptide (A2pm->D-ala)) (middle of chain) in the periplasm. Murein D,D-carboxypeptidase (murein5px4px4p) (periplasm) (EC 3.4.16.4), encoded by WP_066635311.1.

Subsystem: Murein Biosynthesis